S-adenosyl-L-methionine biosynthesis in Peribacillus cavernae

Class: Amino-acid biosynthesis. Proteins placed by automatic annotation (unreviewed entries).

Sub-pathway: S-adenosyl-L-methionine from L-methionine
Step 1 of 1: methionine adenosyltransferase (EC 2.5.1.6). Genes: metK (ELQ35_02915, A0A433HUD7)
  L-methionine + ATP + H2O = S-adenosyl-L-methionine + phosphate + diphosphate [RHEA:21080]
